Organism: Congregibacter litoralis KT71. Proteins placed by automatic annotation (unreviewed entries).

Sub-pathway: D-glyceraldehyde 3-phosphate and acetaldehyde from 2-deoxy-alpha-D-ribose 1-phosphate
Step 2 of 2: deoxyribose-phosphate aldolase (EC 4.1.2.4). Genes: deoC (KT71_04330, A4A8W3)
  2-deoxy-D-ribose 5-phosphate = D-glyceraldehyde 3-phosphate + acetaldehyde [RHEA:12821]

Pathway: 2-deoxy-D-ribose 1-phosphate degradation (carbohydrate degradation) in Congregibacter litoralis KT71.
